Aromatic amino acid biosynthesis in Methylotenera versatilis 301

Genome GCF_000093025.1 (Betaproteobacteria); 17 of 23 orthologous groups present.

- AroG1, 3-deoxy-D-arabino-heptulosonate 7-phosphate (DAHP) synthase (COG0722; EC 2.5.1.54): M301_RS06070 (WP_013147890.1, 357 aa)
- AroB, 3-dehydroquinate synthetase (COG0337; EC 4.2.3.4): M301_RS12905 (WP_013149226.1, 357 aa)
- AroQ, 3-dehydroquinate dehydratase (COG0757; EC 4.2.1.10): M301_RS00285 (WP_013146764.1, 149 aa)
- AroE, Shikimate 5-dehydrogenase (COG0169; EC 1.1.1.25): M301_RS08315 (WP_013148322.1, 272 aa), M301_RS12835 (WP_013149215.1, 274 aa)
- AroK, Shikimate kinase (COG0703; EC 2.7.1.71): M301_RS12910 (WP_013149227.1, 180 aa)
- AroA, 5-enolpyruvylshikimate-3-phosphate synthase (COG0128; EC 2.5.1.19): M301_RS08225 (WP_013148304.1, 426 aa)
- AroC, Chorismate synthase (COG0082; EC 4.2.3.5): M301_RS03125 (WP_013147308.1, 364 aa)
- PheA, Chorismate mutase (COG1605; EC 5.4.99.5): M301_RS06060 (WP_013147888.1, 360 aa)
- PheA2, Prephenate dehydratase (COG0077; EC 4.2.1.51): M301_RS06060 (WP_013147888.1, 360 aa)
- TyrA, Prephenate dehydrogenase (COG0287; EC 1.3.1.12): M301_RS08220 (WP_013148303.1, 290 aa)
- TrpE, Anthranilate/para-aminobenzoate synthases component I (COG0147): M301_RS07870 (WP_013148234.1, 468 aa), M301_RS13000 (WP_013149244.1, 514 aa)
- PabA, Anthranilate/para-aminobenzoate synthase component II (glutamine amidotransferase) (COG0512): M301_RS12995 (WP_013149243.1, 188 aa)
- TrpD, Anthranilate phosphoribosyltransferase glycosyltransferase domain (COG0547; EC 2.4.2.18): M301_RS12990 (WP_013149242.1, 346 aa)
- TrpF, Phosphoribosylanthranilate isomerase (COG0135; EC 5.3.1.24): M301_RS06005 (WP_013147877.1, 205 aa)
- TrpC, Indole-3-glycerol phosphate synthase (COG0134; EC 4.1.1.48): M301_RS12980 (WP_013149240.1, 263 aa)
- TrpA, Tryptophan synthase alpha chain (COG0159; EC 4.2.1.20): M301_RS06015 (WP_013147879.1, 267 aa)
- TrpB, Tryptophan synthase beta chain (COG0133; EC 4.2.1.20): M301_RS06010 (WP_013147878.1, 400 aa)
Not found in this genome: AroGA (COG2876), AroG2 (COG3200), AroD (COG0710), AroK2 (COG1685), AroH (COG4401), TrpB2 (COG1350)
